A KEGG organism pathway
Organism: Kocuria varians (Prokaryotes > Bacteria > Actinomycetota > Kocuria)
The steps and any description are KEGG's general ones. This genome's genes are matched to them by orthology.

Reaction sequence 1
1. D-Glucose 1-phosphate => dTDP-glucose. dTTP + D-Glucose 1-phosphate <=> Diphosphate + dTDP-glucose (R02328, EC 2.7.7.24). Catalysed by glucose-1-phosphate thymidylyltransferase: rmlA (CIB50_0001104).
2. dTDP-glucose => dTDP-4-oxo-6-deoxy-D-glucose. dTDP-glucose <=> dTDP-4-oxo-6-deoxy-D-glucose + H2O (R06513, EC 4.2.1.46). Catalysed by dTDP-glucose 4,6-dehydratase: rmlB (CIB50_0001389).
3. dTDP-4-oxo-6-deoxy-D-glucose <=> dTDP-4-dehydro-beta-L-rhamnose (R06514, EC 5.1.3.13). Catalysed by dTDP-4-dehydrorhamnose 3,5-epimerase/reductase: rfbC (CIB50_0001390).
4. dTDP-4-dehydro-beta-L-rhamnose => dTDP-L-rhamnose. dTDP-L-rhamnose + NADP+ <=> dTDP-4-dehydro-beta-L-rhamnose + NADPH + H+ (R02777, EC 1.1.1.133). Catalysed by dTDP-4-dehydrorhamnose 3,5-epimerase/reductase: rfbC.

Further reactions
- D-Glucose 1-phosphate <=> D-Glucose 6-phosphate (R08639, EC 5.4.2.2). Catalysed by phosphoglucomutase: pgm (CIB50_0001133).
- 1D-myo-Inositol 3-phosphate => myo-Inositol. 1D-myo-Inositol 3-phosphate + H2O <=> myo-Inositol + Orthophosphate (R01187, EC 3.1.3.25). Catalysed by myo-inositol-1(or 4)-monophosphatase: suhB (CIB50_0001421).

Compounds on the reference map, across all species
D-Glucose; D-Glucose 6-phosphate; D-Glucose 1-phosphate; myo-Inositol; Streptomycin; dTDP-4-dehydro-beta-L-rhamnose; 2,4,6/3,5-Pentahydroxycyclohexanone; dTDP-glucose; Streptidine 6-phosphate; Streptomycin 6-phosphate; 1-Amino-1-deoxy-scyllo-inositol; Dihydrostreptomycin 6-phosphate; 1-Amino-1-deoxy-scyllo-inositol 4-phosphate; 1-Guanidino-1-deoxy-scyllo-inositol 4-phosphate; 1D-1-Guanidino-3-amino-1,3-dideoxy-scyllo-inositol; dTDP-L-rhamnose; dTDP-L-dihydrostreptose; 1D-myo-Inositol 3-phosphate; 1-Guanidino-1-deoxy-scyllo-inositol; 1D-1-Guanidino-1-deoxy-3-dehydro-scyllo-inositol; O-(1->4)-alpha-L-Dihydrostreptosyl-streptidine 6-phosphate; NDP-N-methyl-L-glucosamine; N1-Amidinostreptamine 6-phosphate; dTDP-4-oxo-6-deoxy-D-glucose

This pathway is Streptomycin biosynthesis - Kocuria varians.
KEGG pathway kvr00521
Class: Metabolism > Biosynthesis of other secondary metabolites

Streptomycin is an aminocyclitol-aminoglycoside antibiotic produced by Streptomyces griseus. Streptomycin consists of aminocyclitol (streptidine), 6-deoxyhexose (streptose), and N-methyl-L-glucosamine moieties, which are formed by independent biosynthetic pathways. All of the moieties are derived from D-glucose. The streptidine moiety is synthesized via myo-inositol, which is then oxidized at C-1 and transaminated to give scyllo-inosamine. After phosphorylation, the compound is transamidinated by arginine. The same procedure is repeated at the C-3 position. The streptose moiety is made from D-glucose via a dTDP-glucose pathway. The exact biosynthetic route for the N-methyl-L-glucosamine moiety is unknown, though the biosynthetic gene cluster have been proposed.

Modules complete in this genome
- dTDP-L-Rha biosynthesis, Glc-1P => dTDP-L-Rha (M00793)

Drugs
- Streptomycin (INN)

Related pathways
- Polyketide sugar unit biosynthesis
